NAD(+) biosynthesis in Helicobacter enhydrae

Class: Cofactor biosynthesis. Proteins placed by automatic annotation (unreviewed entries).

Sub-pathway: deamido-NAD(+) from nicotinate D-ribonucleotide
Step 1 of 1: nicotinate-nucleotide adenylyltransferase (EC 2.7.7.18). Genes: nadD (BBW65_00275, A0A1B1U3M0)
  nicotinate beta-D-ribonucleotide + ATP + H(+) = deamido-NAD(+) + diphosphate [RHEA:22860]

Sub-pathway: NAD(+) from deamido-NAD(+) (ammonia route)
Step 1 of 1: NAD(+) synthase (EC 6.3.1.5). Genes: BBW65_02490 (A0A1B1U7J6)
  deamido-NAD(+) + NH4(+) + ATP = AMP + diphosphate + NAD(+) + H(+) [RHEA:21188]

Sub-pathway: iminoaspartate from L-aspartate (oxidase route)
Step 1 of 1: L-aspartate oxidase (EC 1.4.3.16). Genes: BBW65_01390 (A0A1B1U457)
  L-aspartate + O2 = iminosuccinate + H2O2 [RHEA:25876]

Not placed at a step:
Other members. Genes: BBW65_07650 (A0A1B1U793), BBW65_07655 (A0A1B1U7C4)
